# NP+001178945
Organism: Rattus norvegicus (translated from human by orthology)
Evidence: text mining, prediction, high-throughput screens or automatic expansion of pathway diagrams; not curated as such by hand
Identifier: NP_001178945

Text-mined or predicted regulation:
1. Phosphorylation at Ser433 by A6KHS0 [PhosphoNetworks]